One subsystem of AGORA2 Schlesneria paludicola DSM 18645, a genome-scale metabolic model of Schlesneria paludicola DSM 18645, version 2.01: 3 reactions and 6 genes.

1. Galactose-1-Phosphate Uridylyltransferase, EC 2.7.7.10, 2.7.7.64
   D-galactopyranose 1-phosphate + proton + UTP ⇌ Diphosphate + UDP-D-galactose(2-)  (cytosol)
   Genes: g.24393.CDS.1078

2. UDPglucose 4-Epimerase, EC 5.1.3.2
   UDPglucose ⇌ UDP-D-galactose(2-)  (cytosol)
   Genes: g.24393.CDS.2256 or g.24393.CDS.3097 or g.24393.CDS.6168 or g.24393.CDS.8392 or g.24393.CDS.4351

3. UTP-Glucose-1-Phosphate Uridylyltransferase, EC 2.7.7.9
   D-Glucose 1-phosphate + proton + UTP ⇌ Diphosphate + UDPglucose  (cytosol)

Subsystem: Galactose metabolism